# Lipid metabolism > lipid degradation > phospholipase activities > phospholipase A1 activities

Organism: Brassica rapa
Source: MapMan bin assignment (PLAZA 5.0)

Lipid metabolism > lipid degradation > phospholipase activities > phospholipase A1 activities > phospholipase A1 (PC-PLA1) (20):
- BraA01t01003Z
- BraA01t01967Z
- BraA03t11009Z
- BraA03t11048Z
- BraA03t14111Z
- BraA03t14223Z
- BraA04t17854Z
- BraA04t18688Z
- BraA05t19324Z
- BraA05t19471Z
- BraA05t20318Z
- BraA05t20387Z
- BraA06t23455Z
- BraA07t28788Z
- BraA08t33365Z
- BraA08t35512Z
- BraA09t39133Z
- BraA10t42717Z
- BraA10t42758Z
- BraA10t42803Z

Lipid metabolism > lipid degradation > phospholipase activities > phospholipase A1 activities > phospholipase A1 (PA-PLA1) (2):
- BraA08t33053Z
- BraA09t39007Z

Lipid metabolism > lipid degradation > phospholipase activities > phospholipase A1 activities > phosphatidylglycerol lipase (PLIP1) (4):
- BraA08t35658Z
- BraA04t15814Z
- BraA09t40859Z
- BraA09t42202Z

Identifier: 5.7.2.1
Parent bin: Lipid metabolism > lipid degradation > phospholipase activities
Child terms with annotated genes: Lipid metabolism > lipid degradation > phospholipase activities > phospholipase A1 activities > phospholipase A1 (PC-PLA1) (20); Lipid metabolism > lipid degradation > phospholipase activities > phospholipase A1 activities > phospholipase A1 (PA-PLA1) (2); Lipid metabolism > lipid degradation > phospholipase activities > phospholipase A1 activities > phosphatidylglycerol lipase (PLIP1) (4)
